One subsystem of AGORA2 Microbacterium gubbeenense DSM 15944, a genome-scale metabolic model of Microbacterium gubbeenense DSM 15944, version 2.01: 12 reactions and 21 genes.
Reactions are grouped by the subsystem they have in other AGORA2 strains.

reaction | equation | compartment | EC | gene rule | PMID
2-Hydroxybutyrate:NAD+ Oxidoreductase | 2-Hydroxybutyrate + NAD+ <-> 2-Oxobutanoate + H+ + NADH | cytoplasm | 1.1.1.27 | g.207197.CDS.580 or g.207197.CDS.2757 | -
Acetoacetyl Coenzyme A:Acetate Coa-Transferase | Acetoacetate + ATP + CoA -> Acetoacetyl-CoA + AMP + Diphosphate | cytoplasm | 6.2.1.16 | g.207197.CDS.268 or ((g.207197.CDS.699 or g.207197.CDS.421 or g.207197.CDS.65 or g.207197.CDS.2778 or g.207197.CDS.1070 or g.207197.CDS.2407 or g.207197.CDS.865 or g.207197.CDS.1236) and unknown gene) | -
3-Oxopropanoate:NADP+ oxidoreductase (decarboxylating, CoA-acetylating) | CoA + 3-oxopropanoate + NADP+ <-> H+ + Malonyl-CoA + NADPH | cytoplasm | - | g.207197.CDS.162 | -
Malonyl CoA pyruvate carboxytransferase | Malonyl-CoA + Pyruvate <-> Acetyl-CoA + Oxaloacetate | cytoplasm | - | g.207197.CDS.385 | -
2-Methylcitrate Synthase | H2O + Oxaloacetate + Propanoyl-CoA -> 2-methylcitrate(3-) + CoA + H+ | cytoplasm | 2.3.3.5 | g.207197.CDS.1742 or g.207197.CDS.1168 | -
2-methylcitrate dehydratase | 2-methylcitrate(3-) -> (Z)-but-2-ene-1,2,3-tricarboxylate + H2O | cytoplasm | 4.2.1.79 | g.207197.CDS.1313 | -
2-methylisocitrate dehydratase | (Z)-but-2-ene-1,2,3-tricarboxylate + H2O -> (2S,3R)-3-hydroxybutane-1,2,3-tricarboxylate | cytoplasm | 4.2.1.99 | - | -
methylisocitrate lyase | (2S,3R)-3-hydroxybutane-1,2,3-tricarboxylate <-> Pyruvate + Succinate | cytoplasm | 4.1.3.30 | g.207197.CDS.1575 | -
S 2 Methyl 3 oxopropanoyl CoA pyruvate carboxyltransferase | (S)-methylmalonyl-CoA(5-) + Pyruvate <-> Oxaloacetate + Propanoyl-CoA | cytoplasm | - | g.207197.CDS.385 | -
Phosphate acetyltransferase | phosphate + Propanoyl-CoA -> CoA + Propanoyl phosphate | cytoplasm | 2.3.1.8 | g.207197.CDS.911 | -
Propionate kinase | ADP + Propanoyl phosphate <-> ATP + Propionate | cytoplasm | 2.7.2.1 | g.207197.CDS.112 | -
Acetate Coenzyme A Ligase (ADP-Forming) | ATP + CoA + Propionate -> ADP + phosphate + Propanoyl-CoA | cytoplasm | 6.2.1.13 | (g.207197.CDS.922 or g.207197.CDS.51) and unknown gene | -

Genes: g.207197.CDS.580, g.207197.CDS.2757, g.207197.CDS.268, g.207197.CDS.699, g.207197.CDS.421, g.207197.CDS.65, g.207197.CDS.2778, g.207197.CDS.1070, g.207197.CDS.2407, g.207197.CDS.865, g.207197.CDS.1236, g.207197.CDS.922, g.207197.CDS.51, g.207197.CDS.385, g.207197.CDS.1313, g.207197.CDS.1575, g.207197.CDS.1742, g.207197.CDS.1168, g.207197.CDS.162, g.207197.CDS.112, g.207197.CDS.911

Subsystem: Propanoate metabolism